Organism: Loktanella atrilutea. Proteins placed by automatic annotation (unreviewed entries).

Sub-pathway: formate from formaldehyde (glutathione route)
Step 1 of 3: S-(hydroxymethyl)glutathione synthase (EC 4.4.1.22). Genes: gfa (SAMN05444339_1112, A0A1M5DZB9)
  S-(hydroxymethyl)glutathione = glutathione + formaldehyde [RHEA:22488]

Pathway: formaldehyde degradation (one-carbon metabolism) in Loktanella atrilutea.
